Aminobenzoate degradation in Arachnia rubra
Subsystem of 1547448.3 (emmamglass/ProbioticsAndWomensHealth), a genome-scale metabolic model of Arachnia rubra. It holds 3 reactions and 6 genes.
The model file names no subsystems; reactions are grouped by the subsystem or pathway that their identifiers have in BiGG, VMH, KEGG or MetaCyc, so a group may be only a fragment of its pathway.
Identifiers like pstg:E8M01_18255 are KEGG genes, often of other species, which seem to stand in for this genome's matching genes.

- Vanillin + H2O + NAD ⇌ Vanillate + NADH + 2 H+ in the cytosol. vanillin:NAD oxidoreductase (EC 1.2.1.67), encoded by pstg:E8M01_18255 or phr:C6569_00880.
- Benzamide + H2O → Benzoate + NH3 in the cytosol. Acylamide aminohydrolase (EC 3.5.1.4), encoded by vei:Veis_0353 or mvq:MYVA_1393 or lagg:B0E33_10030.
- 4-Nitrophenyl phosphate + H2O ⇌ PNP + Phosphate in the cytosol. 4-Nitrophenylphosphatase (EC 3.1.3.1, 3.1.3.2, 3.1.3.41), encoded by ppc:HMPREF9154_1852.